L-methionine biosynthesis via de novo pathway in Geodermatophilus amargosae

Class: Amino-acid biosynthesis. Proteins placed by automatic annotation (unreviewed entries).

Sub-pathway: L-homoserine from L-aspartate
Step 1 of 3: aspartate kinase (EC 2.7.2.4). Genes: SAMN05660657_00312 (A0A1I6XA62)
  L-aspartate + ATP = 4-phospho-L-aspartate + ADP [RHEA:23776]
Step 2 of 3: aspartate-semialdehyde dehydrogenase (EC 1.2.1.11). Genes: asd (SAMN05660657_00313, A0A1I6XA96)
  L-aspartate 4-semialdehyde + phosphate + NADP(+) = 4-phospho-L-aspartate + NADPH + H(+) [RHEA:24284]
Step 3 of 3: homoserine dehydrogenase (EC 1.1.1.3). Genes: SAMN05660657_05003 (A0A1I7CXD4)
  L-homoserine + NAD(+) = L-aspartate 4-semialdehyde + NADH + H(+) [RHEA:15757]
  L-homoserine + NADP(+) = L-aspartate 4-semialdehyde + NADPH + H(+) [RHEA:15761]

Sub-pathway: L-methionine from L-homocysteine (MetH route)
Step 1 of 1: methionine synthase (EC 2.1.1.13). Genes: SAMN05660657_01513 (A0A1I6YZ64)
  (6S)-5-methyl-5,6,7,8-tetrahydrofolate + L-homocysteine = (6S)-5,6,7,8-tetrahydrofolate + L-methionine [RHEA:11172]

Sub-pathway: O-acetyl-L-homoserine from L-homoserine
Step 1 of 1: homoserine O-acetyltransferase (EC 2.3.1.31). Genes: metXA (SAMN05660657_02029, A0A1I6ZJS8)
  L-homoserine + acetyl-CoA = O-acetyl-L-homoserine + CoA [RHEA:13701]
